Bacterial secretion system - Sinorhizobium americanum
KEGG pathway same03070
Organism: Sinorhizobium americanum (Prokaryotes > Bacteria > Alphaproteobacteria > Sinorhizobium)
Derived from the reference map by orthology, which does not show that the pathway is active here.
Class: Environmental Information Processing > Membrane transport

Genes
* tolC (SAMCFNEI73_Ch1646): TolC outer membrane protein [K12340]
* rhcZ (SAMCFNEI73_pC0071): type III secretion component, RhcZ '' [K04056]
* rhcJ (SAMCFNEI73_pC0075): type III secretion component, RhcJ protein [K03222]
* rhcR (SAMCFNEI73_pC0069): type III secretion system protein [K03226]
* fliQ (SAMCFNEI73_pC0068): flagellar biosynthetic protein fliQ [K03227]
* rhcT (SAMCFNEI73_pC0067): type III secretion component, RhcT [K03228]
* SAMCFNEI73_pC0087: translocation protein y4yO [K03229]
* rhcV (SAMCFNEI73_pC0083): type III secretion protein, RhcV family [K03230]
* rhcN (SAMCFNEI73_pC0072): type III secretion component, RhcN, ATP synthase [K03224; EC 7.4.2.8]
* rhcQ (SAMCFNEI73_pC0070): type III secretion system translocation protein, RhcQ [K03225]
* SAMCFNEI73_pC0073: type III secretion component, YOP proteins translocation protein L [K03223]
* secD (SAMCFNEI73_Ch0562): protein translocase subunit SecDF [K12257]
* secD (SAMCFNEI73_Ch1673): protein translocase subunit SecDF [K12257]
* secE (SAMCFNEI73_Ch1464): preprotein translocase subunit SecE [K03073]
* secG (SAMCFNEI73_Ch1568): protein-export membrane protein secG [K03075]
* secY (SAMCFNEI73_Ch1498): protein translocase subunit SecY [K03076]
* SAMCFNEI73_Ch1672: immunogenic membrane protein YajC [K03210]
* SAMCFNEI73_Ch0455: membrane protein insertase YidC [K03217]
* secA (SAMCFNEI73_Ch2999): protein translocase subunit SecA [K03070; EC 7.4.2.8]
* ftsY (SAMCFNEI73_Ch3617): signal recognition particle-docking protein FtsY [K03110]
* secB (SAMCFNEI73_Ch0006): protein-export protein SecB [K03071]
* ffh (SAMCFNEI73_Ch3624): signal recognition particle protein Ffh [K03106; EC 3.6.5.4]
* tatA (SAMCFNEI73_Ch1662): sec-independent protein translocase protein TatA [K03116]
* tatB (SAMCFNEI73_Ch1663): sec-independent protein translocase protein TatB [K03117]
* tatC (SAMCFNEI73_Ch1664): sec-independent protein translocase protein TatC [K03118]
* virB1 (SAMCFNEI73_pC1652): type IV secretion protein VirB [K03194]
* virB2 (SAMCFNEI73_pA0105): major pilus subunit of type IV secretion complex (VirB2) [K03197]
* virB2 (SAMCFNEI73_pC1651): type IV secretion system protein VirB2 [K03197]
* virB3 (SAMCFNEI73_pA0104): type IV secretion system protein VirB3 [K03198]
* virB3 (SAMCFNEI73_pC1650): type IV secretion system protein VirB3 [K03198]
* virB5 (SAMCFNEI73_pC1648): type IV secretion system protein VirB5 [K03200]
* virB3 (SAMCFNEI73_pA0097): type IV secretion system protein virB9 Flags: Precursor [K03204]
* virB9 (SAMCFNEI73_pC1644): type IV secretion system protein VirB9 [K03204]
* virB6 (SAMCFNEI73_pA0099): integral inner membrane protein of type IV secretion complex (VirB6) [K03201]
* virB6 (SAMCFNEI73_pC1646): type IV secretion system protein VirB6 [K03201]
* virB8 (SAMCFNEI73_pA0098): type IV secretion system protein virB8 [K03203]
* virB8 (SAMCFNEI73_pC1645): type IV secretion system protein VirB8 [K03203]
* virB10 (SAMCFNEI73_pA0096): type IV secretion system protein virB10 [K03195]
* virB10 (SAMCFNEI73_pC1643): type IV secretion system protein VirB10 [K03195]
* virB4 (SAMCFNEI73_pA0103): type IV secretion system protein virB4 [K03199; EC 7.4.2.8]
* virB4 (SAMCFNEI73_pC1649): type IV secretion system protein VirB4 [K03199; EC 7.4.2.8]
* virB1 (SAMCFNEI73_pA0095): type IV secretion system protein virB11 [K03196; EC 7.4.2.8]
* virB11 (SAMCFNEI73_pC1642): type IV secretion system protein VirB11 [K03196; EC 7.4.2.8]
* virD4 (SAMCFNEI73_pA0094): protein virD4 [K03205; EC 7.4.2.8]
* traG (SAMCFNEI73_pB0040): conjugal transfer protein TraG [K03205; EC 7.4.2.8]
* virD (SAMCFNEI73_pC1630): type IV secretion system-coupling protein VirD [K03205; EC 7.4.2.8]
* SAMCFNEI73_pC0151: VgrG protein [K11904]
* SAMCFNEI73_pC1904: type VI secretion system protein VgrGB [K11904]
* impD (SAMCFNEI73_pC0167): protein ImpD [K11903]
* SAMCFNEI73_pC1908: cytoplasmic protein USSDB7A [K11903]
* vasD (SAMCFNEI73_pC0162): type VI secretion lipoprotein/VasD [K11906]
* SAMCFNEI73_pC0159: IcmF-related protein [K11891]
* SAMCFNEI73_pC1921: IcmF-related protein [K11891]
* motB (SAMCFNEI73_pC0160): flagellar motor rotation protein MotB [K11892]
* impK (SAMCFNEI73_pC1920): outer membrane protein ImpK/VasF, OmpA/MotB domain [K11892]
* clpV (SAMCFNEI73_pC0172): protein ClpV [K11907]
* clpV (SAMCFNEI73_pC1909): protein ClpV [K11907]
* impI (SAMCFNEI73_pC0163): protein ImpI/VasC [K11913]
